superpathway of fatty acid biosynthesis II (plant)

Organism: Camellia sinensis
Source: TeaCyc enzyme list, placed on PMN pathways by enzyme name (computationally predicted pathway/genome database)

Identifier: PWY-5156
Pathway class: Fatty Acid Biosynthesis
Sub-pathways: palmitate biosynthesis II (bacteria and plants); oleate biosynthesis I (plants); fatty acid biosynthesis initiation I
Evidence in the reference record: computational

Summary (from the reference record of this pathway):
Fatty acid biosynthesis in plants mainly occurs in plastids, although mitochondria are also capable to synthesize fatty acids[PMID 14660674]. The active sites for fatty acid biosynthesis are photosynthetic leaf mesophyll cells, seeds, and oil-accumulating fruits. In plants, the initial condensation of an acetyl group and a malonyl group to give rise to acetoacetyl-ACP is carried out by the condensing enzyme isoform KAS III. The enzyme specifically uses the substrates acetyl-CoA and malonyl-ACP. There is no evidence for the existence, or physiological significance if exists, of a bacterial version of the initial condensation reaction, which utilizes acetyl-ACP and malonyl-ACP[PMID 12624762]. Acetoacetyl-ACP (a beta-ketoacyl-ACP) then enters the elongation cycle, composed of four reactions. One cycle extends the chain length of an acyl-ACP by two carbon units using malonyl-ACP as the carbon donor. The condensing enzyme isoforms KASI and KASII are responsible for elongation steps from C4 to C16, and from C16 to C18, respectively. Unlike their bacterial counterparts, plants KAS I and KAS II do not accept unsaturated acyl-ACP substrates. In most plants, the primary products of the fatty acid elongation cycle are 16:0-ACP and 18:0-ACP. The first double bond is then introduced to 18:0-ACP by delta9 18:0-ACP desaturase, which is ubiquitous to all plants. Additional double bonds are inserted to oleate and palmitate after they are incorporated into lipids (glycolipid desaturation, phospholipid desaturation). Plants also contain very long-chain fatty acids (chain length larger than 18). The additional chain elongation occurs via the very long chain fatty acid biosynthesis pathway (very long chain fatty acid biosynthesis I) located in the ER. Free fatty acids are released from acyl-ACPs and are exported out of plastids.

Reactions in order:
[fatty acid biosynthesis initiation I]
1. acetyl-CoA + a [carboxyl-carrier protein dimer]-N6-carboxybiotinyl-L-lysine => malonyl-CoA + a [biotin carboxyl-carrier-protein dimer]-N6-biotinyl-L-lysine (EC 2.1.3.15; RXN0-5055)
   no enzyme is linked to this step in the database
2. malonyl-CoA + a soluble [acyl-carrier protein] => coenzyme A + a malonyl-[acp] (EC 2.3.1.39; MALONYL-COA-ACP-TRANSACYL-RXN)
   enzyme: [acyl-carrier-protein] S-malonyltransferase, encoded by CSS0045632
3. acetyl-CoA + a malonyl-[acp] + H+ => an acetoacetyl-[acp] + coenzyme A + CO2 (EC 2.3.1.180; 2.3.1.180-RXN)
   enzyme: beta-ketoacyl-ACP synthase, encoded by CSS0031797, CSS0013092
[palmitate biosynthesis II (bacteria and plants)]
4. an acetoacetyl-[acp] + NADPH + H+ => a (3R)-3-hydroxybutanoyl-[acp] + NADP+ (EC 1.1.1.100; RXN-9514)
   no enzyme is linked to this step in the database
5. a (3R)-3-hydroxybutanoyl-[acp] => H2O + a (2E)-but-2-enoyl-[acp] (EC 4.2.1.59; 4.2.1.58-RXN)
   no enzyme is linked to this step in the database
6. a (2E)-but-2-enoyl-[acp] + NADH + H+ => a butanoyl-[acp] + NAD+ (EC 1.3.1.9; RXN-9657)
   no enzyme is linked to this step in the database
7. a butanoyl-[acp] + a malonyl-[acp] + H+ => a 3-oxohexanoyl-[acp] + CO2 + a soluble [acyl-carrier protein] (EC 2.3.1.179, 2.3.1.41; RXN-9516)
   no enzyme is linked to this step in the database
8. a 3-oxohexanoyl-[acp] + NADPH + H+ => a (3R)-3-hydroxyhexanoyl-[acp] + NADP+ (EC 1.1.1.100; RXN-9518)
   no enzyme is linked to this step in the database
9. a (3R)-3-hydroxyhexanoyl-[acp] => a (2E)-hex-2-enoyl-[acp] + H2O (EC 4.2.1.59; RXN-9520)
   no enzyme is linked to this step in the database
10. a (2E)-hex-2-enoyl-[acp] + NADH + H+ => a hexanoyl-[acp] + NAD+ (EC 1.3.1.9; RXN-9658)
   no enzyme is linked to this step in the database
11. a hexanoyl-[acp] + a malonyl-[acp] + H+ => a 3-oxooctanoyl-[acp] + CO2 + a soluble [acyl-carrier protein] (EC 2.3.1.179, 2.3.1.41; RXN-9523)
   no enzyme is linked to this step in the database
12. a 3-oxooctanoyl-[acp] + NADPH + H+ => a (3R)-3-hydroxyoctanoyl-[acp] + NADP+ (EC 1.1.1.100; RXN-9524)
   no enzyme is linked to this step in the database
13. a (3R)-3-hydroxyoctanoyl-[acp] => a (2E)-oct-2-enoyl-[acp] + H2O (EC 4.2.1.59; 4.2.1.59-RXN)
   no enzyme is linked to this step in the database
14. a (2E)-oct-2-enoyl-[acp] + NADH + H+ => an octanoyl-[acp] + NAD+ (EC 1.3.1.9; RXN-9659)
   no enzyme is linked to this step in the database
15. an octanoyl-[acp] + a malonyl-[acp] + H+ => a 3-oxodecanoyl-[acp] + CO2 + a soluble [acyl-carrier protein] (EC 2.3.1.179, 2.3.1.41; RXN-9527)
   no enzyme is linked to this step in the database
16. a 3-oxodecanoyl-[acp] + NADPH + H+ => a (3R)-3-hydroxydecanoyl-[acp] + NADP+ (EC 1.1.1.100; RXN-9528)
   no enzyme is linked to this step in the database
17. a (3R)-3-hydroxydecanoyl-[acp] => a (2E)-dec-2-enoyl-[acp] + H2O (EC 4.2.1.59; RXN-9655)
   no enzyme is linked to this step in the database
18. a (2E)-dec-2-enoyl-[acp] + NADH + H+ => a decanoyl-[acp] + NAD+ (EC 1.3.1.9; RXN-9660)
   no enzyme is linked to this step in the database
19. a decanoyl-[acp] + a malonyl-[acp] + H+ => a 3-oxododecanoyl-[acp] + CO2 + a soluble [acyl-carrier protein] (EC 2.3.1.179, 2.3.1.41; RXN-9531)
   no enzyme is linked to this step in the database
20. a 3-oxododecanoyl-[acp] + NADPH + H+ => a (3R)-3-hydroxydodecanoyl-[acp] + NADP+ (EC 1.1.1.100; RXN-9532)
   no enzyme is linked to this step in the database
21. a (3R)-3-hydroxydodecanoyl-[acp] => a (2E)-dodec-2-enoyl-[acp] + H2O (EC 4.2.1.59; RXN-9533)
   no enzyme is linked to this step in the database
22. a (2E)-dodec-2-enoyl-[acp] + NADH + H+ => a dodecanoyl-[acp] + NAD+ (EC 1.3.1.9; RXN-9661)
   no enzyme is linked to this step in the database
23. a dodecanoyl-[acp] + a malonyl-[acp] + H+ => a 3-oxotetradecanoyl-[acp] + CO2 + a soluble [acyl-carrier protein] (EC 2.3.1.41, 2.3.1.179; RXN-9535)
   no enzyme is linked to this step in the database
24. a 3-oxotetradecanoyl-[acp] + NADPH + H+ => a (3R)-3-hydroxytetradecanoyl-[acp] + NADP+ (EC 1.1.1.100; RXN-9536)
   no enzyme is linked to this step in the database
25. a (3R)-3-hydroxytetradecanoyl-[acp] => a (2E)-tetradec-2-enoyl-[acp] + H2O (EC 4.2.1.59; RXN-9537)
   no enzyme is linked to this step in the database
26. a (2E)-tetradec-2-enoyl-[acp] + NADH + H+ => a myristoyl-[acp] + NAD+ (EC 1.3.1.9; RXN-9662)
   no enzyme is linked to this step in the database
27. a myristoyl-[acp] + a malonyl-[acp] + H+ => a 3-oxohexadecanoyl-[acp] + CO2 + a soluble [acyl-carrier protein] (EC 2.3.1.179, 2.3.1.41; RXN-9539)
   no enzyme is linked to this step in the database
28. a 3-oxohexadecanoyl-[acp] + NADPH + H+ => a (3R)-3-hydroxyhexadecanoyl-[acp] + NADP+ (EC 1.1.1.100; RXN-9540)
   no enzyme is linked to this step in the database
29. a (3R)-3-hydroxyhexadecanoyl-[acp] => H2O + a (2E)-hexadec-2-enoyl-[acp] (EC 4.2.1.59; 4.2.1.61-RXN)
   no enzyme is linked to this step in the database
30. a (2E)-hexadec-2-enoyl-[acp] + NADH + H+ => a palmitoyl-[acp] + NAD+ (EC 1.3.1.9; RXN-9663)
   no enzyme is linked to this step in the database
31. a palmitoyl-[acp] + H2O => palmitate + a soluble [acyl-carrier protein] + H+ (EC 3.1.2.14; RXN-9549)
   no enzyme is linked to this step in the database
32. palmitate + coenzyme A + ATP => palmitoyl-CoA + diphosphate + AMP (EC 6.2.1.3; RXN-9623)
   enzyme: palmitate-CoA ligase, encoded by CSS0041799, CSS0020685, CSS0041968, CSS0021276, CSS0023459, CSS0005118, CSS0005243, CSS0007356, CSS0027888, CSS0010933, CSS0012761, CSS0044727, CSS0044823, CSS0032672, CSS0047947, CSS0016601, CSS0017735, CSS0039629
33. a dodecanoyl-[acp] + H2O => a soluble [acyl-carrier protein] + laurate + H+ (EC 3.1.2.21; 3.1.2.21-RXN)
   no enzyme is linked to this step in the database
   follows step 22
34. laurate + coenzyme A + ATP => lauroyl-CoA + diphosphate + AMP (EC 6.2.1.2, 6.2.1.3; RXN-16393)
   no enzyme is linked to this step in the database
[stearate biosynthesis II (bacteria and plants)]
35. a palmitoyl-[acp] + malonyl-CoA + H+ => a 3-oxooctadecanoyl-[acp] + CO2 + coenzyme A (EC 2.3.1.41; RXN-9632)
36. a 3-oxooctadecanoyl-[acp] + NADPH + H+ => a (3R)-3-hydroxyoctadecanoyl-[acp] + NADP+ (EC 1.1.1.100; RXN-9633)
37. a (3R)-3-hydroxyoctadecanoyl-[acp] => a (2E)-octadec-2-enoyl-[acp] + H2O (EC 4.2.1.59; RXN-9634)
38. a (2E)-octadec-2-enoyl-[acp] + NADH + H+ => a stearoyl-[acp] + NAD+ (EC 1.3.1.9; RXN-9635)
39. a stearoyl-[acp] + H2O => stearate + a soluble [acyl-carrier protein] + H+ (EC 3.1.2.14; RXN-9548)
40. stearate + coenzyme A + ATP => stearoyl-CoA + AMP + diphosphate (EC 6.2.1.3; RXN-16380)
[oleate biosynthesis I (plants)]
41. a stearoyl-[acp] + 2 reduced ferredoxin [iron-sulfur] cluster + dioxygen + 2 H+ => an oleoyl-[acp] + 2 oxidized ferredoxin [iron-sulfur] cluster + 2 H2O (EC 1.14.19.2; RXN-7903)
   enzyme: stearoyl-[acyl-carrier-protein] 9-desaturase, encoded by CSS0000224, CSS0025433, CSS0027257, CSS0009062, CSS0010236, CSS0015282, CSS0050071, CSS0016273, CSS0037909, CSS0016770, CSS0039279, CSS0039685
42. an oleoyl-[acp] + H2O => a soluble [acyl-carrier protein] + oleate + H+ (EC 3.1.2.14; 3.1.2.14-RXN)
   enzyme: Oleoyl-[acyl-carrier-protein] hydrolase, encoded by CSS0021676, CSS0043667, CSS0023391, CSS0003032, CSS0027412, CSS0007921, CSS0028089, CSS0029002, CSS0031555, CSS0012682, CSS0032542, CSS0032756, CSS0045173, CSS0013421, CSS0046685, CSS0048443, CSS0036660, CSS0015464
43. oleate + coenzyme A + ATP => oleoyl-CoA + AMP + diphosphate (EC 6.2.1.3; RXN-9644)
   enzyme: acyl-CoA synthetase, encoded by CSS0041799, CSS0020685, CSS0041968, CSS0021276, CSS0023459, CSS0005118, CSS0005243, CSS0007356, CSS0027888, CSS0010933, CSS0012761, CSS0044727, CSS0044823, CSS0032672, CSS0047947, CSS0016601, CSS0017735, CSS0039629

Genes (51): CSS0045632, CSS0031797, CSS0013092, CSS0041799, CSS0020685, CSS0041968, CSS0021276, CSS0023459, CSS0005118, CSS0005243, CSS0007356, CSS0027888, CSS0010933, CSS0012761, CSS0044727, CSS0044823, CSS0032672, CSS0047947, CSS0016601, CSS0017735, CSS0039629, CSS0000224, CSS0025433, CSS0027257, CSS0009062, CSS0010236, CSS0015282, CSS0050071, CSS0016273, CSS0037909, CSS0016770, CSS0039279, CSS0039685, CSS0021676, CSS0043667, CSS0023391, CSS0003032, CSS0027412, CSS0007921, CSS0028089, CSS0029002, CSS0031555, CSS0012682, CSS0032542, CSS0032756, CSS0045173, CSS0013421, CSS0046685, CSS0048443, CSS0036660, CSS0015464
